Carbohydrate-active enzymes of one genome, by CAZy family (JGI protein ids).
Glycoside Hydrolases (GH) in 523 proteins; GlycosylTransferases (GT) in 187 proteins; Polysaccharide Lyases (PL) in 81 proteins; Carbohydrate Esterases (CE) in 170 proteins; Carbohydrate-Binding Modules (CBM) in 518 proteins

GH1
  701704
  163936
  703034
  383942
  374433
  383935
  374445
  661602
  374438
  393374
  661603
  703033
  708990
  439541
  699453
  374437
GH2
  677812
GH2+CBM13
  518420
  677813
  709739
  677809
  677808
  708206
GH3
  668267
  388909
  708761
  663760
  499509
  707162
  464556
  666887
  675680
  634967
  453851
  640812
  512089
  499512
  709117
  676212
  707801
  303696
  662623
  448696
  668266
  707163
  678250
  390208
  634962
  697280
  499511
  663765
  678249
  674757
  663761
  453855
  707171
  663764
  707779
  374999
  704027
  699808
  674756
  673763
  389271
  662412
  392855
  706634
  509807
  648199
  499508
  699809
  662410
  463844
  463840
GH3+GH6
  699432
  385984
GH5
  701753
  302274
  698621
  660422
  662213
  136312
  498477
  402326
  318257
  703294
  346426
  660806
  327242
  366694
  699379
  707328
  700826
  677086
  701791
  708349
  705666
  704550
  312082
  698941
  308730
  662450
  325716
  515863
  461921
  388625
  628035
  390947
  453694
  92305
  390444
  447807
  698111
  311269
  508556
  451565
  518749
  363666
  177128
  416680
  113127
  507924
  703035
  92306
  674772
  700562
  368521
  447808
  456648
  699426
GH5+CBM1
  391852
  446039
GH5+CBM10
  233793
GH5+CBM10+CBM10
  701280
GH5+CBM10+CBM10+CBM1
  375096
GH5+CBM10+CBM10+GH5+CBM10
  678698
  519770
GH5+GH5
  514294
GH5+GH5+GH5
  392147
  386646
GH6
  407760
  265432
  674087
  699126
  642344
  507778
  697835
  642334
  668330
  698407
  700584
  623545
GH8
  701835
  675650
GH9
  390877
  393138
  388629
  382173
  675915
  668729
  410842
  389665
  522750
  462502
  389999
  696953
  705678
GH9+CBM13+GH43
  230365
GH10
  664085
  513059
  460692
  458267
  429257
  365244
  396004
  399457
  700111
  669098
  669097
  697374
  705517
  703820
  509925
  436099
  370841
  369974
  412869
  671775
  377664
  417538
  705926
  302893
  705733
  423939
  360551
  454775
  314186
  705386
  698029
  449056
  708408
  409275
  422993
  506388
  673749
  385260
  669095
  671773
GH10+CBM1
  703810
  697598
  703813
  697632
  384949
  703812
GH10+CBM13
  706661
  702162
  709463
  703809
  462323
  697256
GH10+CBM29
  709522
GH10+CBM29+CBM29+CBM29+CBM29
  381145
GH10+GH10
  673747
  673746
GH11
  404821
  368825
  101064
GH11+CBM1
  407928
  382482
  633632
  392218
  698500
  388522
  377020
  697603
  392213
  267501
  455608
  698501
  698498
GH11+GH10
  707987
  700014
GH11+GH11
  703965
  367198
  463299
  425520
GH11+GH11+GH11
  278273
GH13
  518459
  705403
  675979
  384994
GH13+CBM26
  706766
GH13+CBM26+CBM25
  667410
  708430
GH13+GH133
  389105
GH16
  416432
  673626
  706209
  105765
  404849
  381636
  514978
  382808
  698944
  427438
  706210
  418244
  674727
  386676
  427432
GH18
  404396
  388095
  502701
  153594
  380429
  430747
  59568
  391749
  675719
  401027
  704885
  425440
GH20
  98807
  705015
GH24
  513522
GH25
  698197
  499216
GH26
  516088
  664792
  375638
  509540
  697530
GH26+CBM10
  663934
GH26+GH26
  664791
GH28
  670488
GH30
  705046
  458251
  698488
  706357
GH31
  421281
  523941
  302732
  393123
  414746
  498885
GH32
  670294
  413466
  413467
  507958
  413400
  413535
  413368
  670298
  383260
  413475
  702545
GH36
  24862
GH37
  512947
GH38
  386980
GH39+CBM13
  706039
  638514
  706035
  674769
  627791
  706376
  703027
  674770
  706034
GH43
  699342
  675080
  391970
  90890
  402045
  90905
  675077
  514448
  462091
  674166
  664568
  699460
  708443
  674165
  699528
  513178
  90897
  464686
  675079
  513182
  498775
GH43+CBM6
  699456
  704137
  666457
  666729
  665277
  699458
  704136
  698306
GH43+CBM6+CBM1
  702787
  664334
GH43+CBM6+CBM13
  698650
  702792
  698413
GH43+CBM6+GH43
  698953
GH43+CBM61
  673892
GH43+CBM91+CBM13
  703601
GH43+CBM91+CBM22
  703071
GH43+GH43+GH43+GH43
  392576
GH45
  100603
  106828
  432147
  166397
  702396
  386889
  460043
  704810
  510372
  625725
  391416
  705285
  421850
  673436
  424051
  702205
  456134
  503798
  144849
  701901
  673021
  380149
  28586
  503730
  666037
GH47
  709482
  524125
  431775
  699352
  441602
  709367
GH48
  386240
  388381
  704850
  216560
  704451
  703870
  386237
  703763
  49410
  667481
  216413
  460356
  673658
  390705
  700260
  705896
  697093
  667442
  673659
  700294
  667449
GH53
  704453
  463642
  700188
GH73
  515785
GH74
  705447
  699455
  375792
  403028
GH78
  703308
GH95
  669750
GH97
  703768
GH105
  670366
  515861
GH114
  378142
  456489
  450717
  403614
  382215
  322960
  383415
  454040
  706915
  455345
  512757
  401244
  456492
  314474
  383400
  383247
  503347
  676092
  181162
  225893
GH114+CBM18
  383222
GH115
  704134
  499706
  698177
  669071
  701644
  664805
  513195
  669189
GH124
  702500
GH141
  677706
GT1
  464781
  703879
  461085
  205767
  381885
GT2
  699317
  512796
  672024
  378655
  354276
  522200
  450522
  698418
  668001
  513665
  462082
  675582
  516649
  446618
  457677
  505906
  49584
  524231
  669924
  516653
  664193
  459413
  401386
  516650
  450280
  400178
  516644
  518140
  664923
  702697
  450966
  664194
  433378
  387540
  517882
  516651
  512799
  666522
  502294
  665261
  503072
  511699
  423097
  519850
  399348
  664195
  518142
  677944
  512803
  451945
  513669
  670910
  522633
  668765
  511702
  698297
  643036
  408675
GT3
  462718
  676032
  673531
  664595
GT4
  345147
  663453
  356683
  266649
  702190
  389290
  379344
  379117
  233293
  674305
GT6
  516231
GT8
  310676
  400125
  400891
  407042
  404904
  384739
GT10
  698801
  703673
  114648
  512795
GT11
  511703
GT15
  418972
GT17
  699978
  506443
  700127
  699330
  518439
  673053
  701697
  705789
  676761
  670379
GT20
  398478
  517741
  407080
  383003
  409299
  404953
  441719
GT22
  415155
  667769
  511028
  427076
  422499
  699910
GT24
  392567
GT31
  700798
GT32
  662985
  456984
  669407
GT33
  114037
GT34
  459787
  642238
  700718
  450177
  316539
  672701
  665041
  701188
  512629
  704545
  670279
  708791
GT35
  430290
  661411
GT39
  503316
  508902
  675208
  663849
  456262
  412504
  661338
  414460
  419146
  389134
  415208
  509425
GT41
  39291
  423103
GT50
  456708
GT58
  392060
GT66
  384890
GT71
  663665
  342631
  378832
  702589
  322933
  50115
  309686
  699674
  329391
  435416
  698999
  338160
  705060
  698551
  705650
  336138
  666763
GT76
  404762
GT101
  515186
  673326
  671272
GTnc
  677490
  697833
  672657
  505303
  709155
  511709
  668293
  704547
  668265
  382256
  309647
  631278
  505258
  515189
  512798
  386262
PL1
  199364
  281327
  671240
  522596
  374643
  502304
  450047
  669503
  699191
  697503
  667022
  100224
  647771
  509421
PL3
  421796
  661997
  673111
  459743
  673107
  673118
  661660
  661785
  673115
  62626
  459744
  673110
  673121
  671160
  415324
  415263
  523602
  673109
  673120
PL4
  498414
  630767
  664125
  499974
  664137
  638740
  664128
  668271
  505251
  664124
  518960
  499965
  664135
  456326
PL4+CBM1
  704706
PL4+CBM1+CE12
  701421
  677675
PL11
  524796
  509936
CE1+GH11
  414424
CE2
  407772
  463614
  374429
  703262
CE2+CE2
  670179
  673106
CE3
  699925
CE4
  701543
  707800
  465533
  378816
  666792
  665568
  376583
  422699
  707655
  665564
  674116
  350870
  327394
  360198
  705903
  465517
  329007
  675096
  313690
  344317
  509280
  664742
  700372
  381510
  356754
  365533
  339068
  701306
  707651
  450961
  674157
  707656
  676501
  388081
  452118
  664845
  701507
  375026
  392758
  707653
  666793
  450319
  697010
  707657
  698209
  318821
  705921
  452122
  333454
  400954
  313013
  663439
  452124
  707650
  665569
  464995
  454585
  697403
  452138
  449966
  675911
  705922
  700483
  707654
  698208
CE4+CBM18+CBM18
  706199
CE4+CBM18+CBM18+CBM18+CBM18+CBM18
  699271
CE6
  709512
  150710
  375710
  448521
  409744
  644786
  705267
CE6+CBM1
  704771
  380117
  384959
  708068
CE6+CBM13
  703642
  705894
  698246
CE8
  412927
  704103
  365280
  457335
  512781
  674851
  457337
CE8+CBM1
  460987
  278354
  675020
  448330
  670129
  674153
  705725
CE12
  627259
  362803
CE15
  302847
  697225
  310828
  704578
  705268
  706654
CE16
  703128
CEnc
  705681
  448531
  706273
  706540
  706271
  709696
  700287
  451288
  458433
  708006
CBM1
  459188
  505553
  709470
  677484
  702584
  700827
  507161
  704697
  385801
  664870
  702582
  704436
  435585
  664168
  708449
  510889
  709472
  454609
  706010
  667808
  704433
  672583
  708450
  702050
  182931
  464557
  701495
  391851
  436306
CBM1+CBM1
  102869
  448538
CBM1+CBM1+CBM1+CBM1
  390649
CBM1+CBM1+CBM1+CBM1+CBM1+CBM1
  388288
CBM1+CE12
  674864
  619895
  701423
  705397
CBM1+CE4
  452354
  452352
  706397
  454886
  506480
CBM1+GH43
  664567
CBM1+GH43+CBM61
  671856
  678759
CBM1+GH45
  518456
CBM1+GH6
  670202
  458908
  450258
  670195
  698405
  383666
  383097
  412951
  456168
  376920
  507851
  456174
CBM1+GH6+GH6
  671628
CBM1+PL1
  674499
  671238
  513657
  383554
  513659
  388573
  98074
  389008
  109917
  513654
  384392
  674869
  706016
  513660
  513655
CBM1+PL1+PL1
  109913
CBM1+PL3
  385326
  665571
  384688
  448588
  451563
  448590
  453403
  458292
  510011
  677702
  383785
CBM10
  708387
  673152
  700300
  141915
  668555
CBM10+CBM10
  667474
  700286
CBM10+CBM10+CBM10
  214070
  667490
CBM10+CBM10+CBM10+GH45
  699138
CBM10+GH45
  703343
  699964
CBM10+GH5
  393333
CBM12
  463869
  130790
CBM13
  705689
  677811
  699671
  676442
CBM13+CEnc
  456027
  702410
  706220
  699681
  671922
  503204
CBM13+GH95
  385462
CBM13+PL1+CBM13+CBM13
  674771
  706033
CBM18
  519866
  263596
  669608
  707775
  640049
  215444
  696657
  519278
  708252
  699115
  703338
  504234
  671774
  703036
  705227
  707049
  91685
  696678
  709623
  707045
  696779
  709633
  642414
  295938
  696778
  215448
  702405
  671771
  641903
  509179
  707786
  664626
  643804
  668013
  670587
  663251
  514024
  675463
  516226
  518666
  507626
  637747
  290570
  703335
  700735
  709663
  703640
  453952
  668351
  389827
  678702
  517927
  671772
  675072
  705146
  521350
  58399
  697353
  699114
  668014
  506345
  465112
  702708
  519980
  641665
  290586
  644118
  643810
  665122
  705043
  709347
  277852
CBM18+CBM18
  406291
  699163
  302928
  673963
  703633
  706009
  378276
  673432
  520010
  394809
  306930
  413639
  504139
  308871
  422350
  337496
  698874
  422905
  301056
  314409
  521349
  393425
  703405
  671608
  519913
  501343
  387004
  48067
  644333
  423181
  464945
  421930
  675021
  667368
  465520
  674299
  393547
  309673
CBM18+CBM18+CBM18
  335074
  443430
  337657
  709632
  425567
  386199
  314480
  441967
  339441
  377594
  669747
  324317
  449693
  644337
  465266
  414104
  312304
  461868
  644339
  337478
  704988
  428391
  520007
  709220
  64513
  672835
  396071
  162120
  443913
  21349
  702465
  705153
  394026
  509135
  395776
CBM18+CBM18+CBM18+CBM18
  434461
  122604
  211279
  462508
  105875
  675426
  169058
  709304
  702942
  696767
  223839
  394591
  194797
  706183
  378805
  383317
  463607
  459085
  277794
  267629
  299841
  303022
  379437
  459028
  458624
CBM18+CBM18+CBM18+CBM18+CBM18
  516740
  709765
  386123
  706078
  395177
  98242
  404638
  462506
  697157
  3013
CBM18+CBM18+CBM18+CBM18+CBM18+CBM18
  412934
  302423
  705152
  663752
  376263
  458176
CBM18+CBM18+CBM18+CBM18+CBM18+CBM18+CBM18
  456122
  459306
  389696
  708872
CBM18+CBM18+CBM18+CBM18+CBM18+CBM18+CBM18+CBM18+CBM18+CBM18
  386670
CBM18+CBM18+CBM18+CBM18+CBM18+CBM18+CE4
  701305
CBM18+CBM18+CBM18+CE4
  705114
CBM18+CBM18+CBM18+GH18
  453785
  388262
  674515
CBM18+CBM18+CE4
  705920
  456526
  304389
  699214
  343779
  438186
CBM18+CE4
  408662
CBM18+GH18
  458269
  132621
CBM21
  665763
  665481
  698918
  499796
  665482
  702253
CBM25
  699515
CBM26+CBM25
  673907
CBM26+CBM26
  641798
CBM26+GH31
  700073
  673018
  58603
  704812
CBM29
  636557
  677677
CBM29+CBM1+CBM1
  708536
CBM29+CBM29
  382578
CBM29+CBM29+CBM1
  698497
CBM29+CBM29+CBM29+CBM1
  209221
CBM32
  670973
  665113
  508787
  643472
  507824
CBM35+GH26
  439315
  388331
  662725
  392645
  674067
  200796
  425970
CBM48
  703684
  507255
  675674
  515237
  506993
  345523
  698788
  357265
  507273
  342393
CBM48+GH13
  390382
  431385
  385151
  396893
  455557
CBM50+CBM50+CE4
  513332
  380606
CBM52
  507530
CBM52+CBM52+GH16
  676684
  678608
CBM52+GH16
  663703
CBM52+GH16+GH16+GH16
  74392
CBM52+GH64
  672023
  665012
  672022
  665011
CBM63
  458000
  517403
  667364
  674183
  697018
  392871
  458440
CBM87
  667221
  663203
CBM87+CE18
  398700
  405488
  706211
  697060
  668659
  450186
  708871
  394421
  457029
  670871
  663000
  705739
  706960
  382852
  707264
  56299
  665879
  388102
CBM87+CE18+CBM1+CBM1
  697057
  708870
CBMnc
  384271
CBMnc+CBMnc
  663560
CBMnc+GH124
  706678
  379692

This is Neocallimastix californiae v1.0 (Neosp1).